One subsystem of EMBL GEMs Thermoanaerobacter kivui DSM 2030 LKT 1, a genome-scale metabolic model of Thermoanaerobacter kivui DSM 2030 LKT 1: 5 reactions and 2 genes.
The model file names no subsystems; reactions are grouped by the subsystem or pathway that their identifiers have in BiGG, VMH, KEGG or MetaCyc, so a group may be only a fragment of its pathway.

reaction | equation | compartment | EC | gene rule | PMID
Murein polymerizing transglycosylase | 2 Undecaprenyl-diphospho-N-acetylmuramoyl-(N-acetylglucosamine)-L-ala-D-glu-meso-2,6-diaminopimeloyl-D-ala-D-ala [cytosol] → 2 H+ [cytosol] + 2 Undecaprenyl diphosphate [cytosol] + Two linked disacharide pentapeptide murein units (uncrosslinked, middle of chain) [periplasm] | several | - | WP_084574219.1 | -
Murein crosslinking transpeptidase 1B:(A2pm->A2pm) (periplasm) | Two linked disacharide pentapeptide murein units (uncrosslinked, middle of chain) → D-Alanyl-D-alanine + Two disacharide linked murein units, pentapeptide corsslinked tripeptide (A2pm->A2pm) (middle of chain) | periplasm | - | WP_049685115.1 | -
Murein L,D-carboxypeptidase (murein5px3p) (periplasm) | H2O + Two disacharide linked murein units, pentapeptide corsslinked tripeptide (A2pm->A2pm) (middle of chain) → D-Alanyl-D-alanine + Two disacharide linked murein units, tripeptide crosslinked tripeptide (A2pm->A2pm) (middle of chain) | periplasm | 3.4.17.13 | - | -
Murein D,D-carboxypeptidase (murein5p5p) (periplasm) | H2O + Two linked disacharide pentapeptide murein units (uncrosslinked, middle of chain) → D-Alanine + Two linked disacharide pentapeptide and tetrapeptide murein units (uncrosslinked, middle of chain) | periplasm | 3.4.16.4 | - | -
Murein D,D-carboxypeptidase (murein5p4p) (periplasm) | H2O + Two linked disacharide pentapeptide and tetrapeptide murein units (uncrosslinked, middle of chain) → D-Alanine + Two linked disacharide tetrapeptide murein units (uncrosslinked, middle of chain) | periplasm | 3.4.16.4 | - | -

Genes: WP_049685115.1, WP_084574219.1

Subsystem: Murein Biosynthesis